Ligand: UCN3
Organism: Callithrix jacchus

Receptors in cell-cell communication lists:
CRHR1: listed by ConnectomeDB2025; inferred from the human pair; PMID 11416224
CRHR2: listed by ConnectomeDB2025; inferred from the human pair; PMID 11416224, 15450949